Organism: Asparagus officinalis
Source: MapMan bin assignment (PLAZA 5.0)

Genes assigned to this bin (8):
evm.TU.AsparagusV1_07.3250.V1.1, evm.TU.AsparagusV1_01.450.V1.1, evm.TU.AsparagusV1_08.708.V1.1, evm.TU.AsparagusV1_09.1430.V1.1, evm.TU.AsparagusV1_06.903.V1.1, evm.TU.AsparagusV1_05.1884.V1.1, evm.TU.AsparagusV1_01.1764.V1.1, evm.TU.AsparagusV1_03.530.V1.1

MapMan bin: RNA biosynthesis > transcriptional regulation > transcription factor (TCX/CPP)
Identifier: 15.5.9
Parent bin: RNA biosynthesis > transcriptional regulation
